One subsystem of AGORA2 Lachnospiraceae nov ERR1203972, a genome-scale metabolic model of Lachnospiraceae nov ERR1203972, version 2.01: 14 reactions and 7 genes.
Reactions are grouped by the subsystem they have in other AGORA2 strains.

1. L-aspartate oxidase, EC 1.4.3.16
   L-aspartate + H2O + O2 → Hydrogen peroxide + Ammonium + Oxaloacetate  (cytoplasm)
   Genes: ERR1203972.contigs.RAST.CDS.2278
   MetaNetX MNXR81763

2. L-aspartate oxidase, EC 1.4.3.16
   L-aspartate + Fumarate → H+ + Iminoaspartate + Succinate  (cytoplasm)

3. quinolinate synthase, EC 4.1.99.-
   Dihydroxyacetone phosphate + Iminoaspartate → 2 H2O + phosphate + quinolinate(2-)  (cytoplasm)
   Genes: ERR1203972.contigs.RAST.CDS.1391
   MetaNetX MNXR84092

4. Nicotinate-Nucleotide Diphosphorylase (Carboxylating), EC 2.4.2.19
   2 H+ + 5-Phospho-alpha-D-ribose 1-diphosphate + quinolinate(2-) → CO2 + Nicotinate D-ribonucleotide + Diphosphate  (cytoplasm)
   Genes: ERR1203972.contigs.RAST.CDS.2279
   Rhea 12736; KEGG R03348; MetaNetX MNXR101980

5. Nicotinate-Nucleotide Adenylyltransferase, EC 2.7.7.1, 2.7.7.18
   ATP + H+ + Nicotinate D-ribonucleotide → Deamino-NAD+ + Diphosphate  (cytoplasm)
   Genes: ERR1203972.contigs.RAST.CDS.1592
   Rhea 22863; KEGG R03005; MetaNetX MNXR101978

6. NAD synthase (nh3), EC 6.3.1.5, 6.3.5.1
   ATP + Deamino-NAD+ + Ammonium → AMP + H+ + NAD+ + Diphosphate  (cytoplasm)
   Genes: ERR1203972.contigs.RAST.CDS.955
   Rhea 21191; KEGG R00189; MetaNetX MNXR101897

7. NAD Synthase (Glutamine-Hydrolysing), EC 6.3.5.1
   ATP + Deamino-NAD+ + L-glutamine + H2O → AMP + L-glutamate + H+ + NAD+ + Diphosphate  (cytoplasm)
   Genes: ERR1203972.contigs.RAST.CDS.955
   Rhea 24387; KEGG R00257; MetaNetX MNXR97678

8. Nicotinate-nucleotide dimethylbenzimidazole phosphoribosyltransferase, EC 2.4.2.21
   5,6-Dimethylbenzimidazole + Nicotinate D-ribonucleotide → N1-(5-Phospho-alpha-D-ribosyl)-5,6-dimethylbenzimidazole + H+ + Nicotinate  (cytoplasm)
   MetaNetX MNXR3837

9. NAPRTase, EC 2.4.2.11
   H+ + Nicotinate + 5-Phospho-alpha-D-ribose 1-diphosphate → Nicotinate D-ribonucleotide + Diphosphate  (cytoplasm)
   MetaNetX MNXR101910

10. nucleotide phosphatase, EC 2.4.2.1
   H+ + Nicotinate + alpha-D-Ribose 1-phosphate ⇌ Nicotinate D-ribonucleoside + phosphate  (cytoplasm)
   Genes: ERR1203972.contigs.RAST.CDS.1890
   MetaNetX MNXR3856

11. L-aspartate oxidase, EC 1.4.3.16
   L-aspartate + O2 → Hydrogen peroxide + H+ + Iminoaspartate  (cytoplasm)
   Genes: ERR1203972.contigs.RAST.CDS.2278
   MetaNetX MNXR81767

12. NAD Kinase, EC 2.7.1.23
   ATP + NAD+ → ADP + H+ + NADP+  (cytoplasm)
   Genes: ERR1203972.contigs.RAST.CDS.465
   Rhea 18632; KEGG R00104; MetaNetX MNXR101882

13. NAD kinase (dTTP), EC 2.7.1.23
   dTTP + NAD+ → dTDP + H+ + NADP+  (cytoplasm)
   Genes: ERR1203972.contigs.RAST.CDS.465
   MetaNetX MNXR94325

14. Purine-Nucleoside Phosphorylase, EC 2.4.2.-, 2.4.2.1
   phosphate + N-Ribosylnicotinamide ⇌ H+ + Nicotinamide + alpha-D-Ribose 1-phosphate  (cytoplasm)
   Genes: ERR1203972.contigs.RAST.CDS.1890
   KEGG R02294; MetaNetX MNXR103048

Subsystem: NAD metabolism